Cyanoamino acid metabolism - Lactococcus lactis subsp. lactis NCDO 2118
KEGG pathway llx00460
Organism: Lactococcus lactis subsp. lactis NCDO 2118 (Prokaryotes > Bacteria > Bacilli > Lactococcus)
Genes are placed on KEGG's reference pathway by orthology. The organism may not use every step.
Class: Metabolism > Metabolism of other amino acids

## Reactions
L-Asparagine => L-Aspartate. L-Asparagine + H2O <=> L-Aspartate + Ammonia (R00485, EC 3.5.1.1). Catalysed by L-asparaginase: ansB (NCDO2118_0752).
Glycine <=> L-Serine. 5,10-Methylenetetrahydrofolate + Glycine + H2O <=> Tetrahydrofolate + L-Serine (R00945, EC 2.1.2.1). Catalysed by glycine hydroxymethyltransferase: glyA (NCDO2118_0584).
